Path2Models BMID000000140971: Butanoate metabolism
Organism: Neurospora crassa (strain ATCC 24698 / 74-OR23-1A / CBS 708.71 / DSM 1257 / FGSC 987)
19 reactions and 27 genes.
The model assigns no subsystems; reactions are grouped by the KEGG pathway of their KEGG reaction, so a group may be only a fragment of its pathway. Arrows are two-way because the pipeline did not curate directions.

reaction | equation | compartment | EC | gene rule | PMID
(S)-3-Hydroxybutanoyl-CoA hydro-lyase | H2O + crotonoyl-CoA(4-) <=> (S)-3-hydroxybutanoyl-CoA(4-) | intracellular | 4.2.1.-, 4.2.1.116, 4.2.1.17, 4.2.1.55 | NCU06448 | -
(S)-3-Hydroxybutanoyl-CoA:NADP+ oxidoreductase | H(+) + acetoacetyl-CoA(4-) + NADPH <=> (S)-3-hydroxybutanoyl-CoA(4-) + NADP(+) | intracellular | 1.1.1.157, 1.1.1.35 | NCU09553 | -
(S)-3-Hydroxybutanoyl-CoA:NAD+ oxidoreductase | H(+) + NADH(2-) + acetoacetyl-CoA(4-) <=> (S)-3-hydroxybutanoyl-CoA(4-) + NAD(+) | intracellular | 1.1.1.157, 1.1.1.211, 1.1.1.35 | NCU09553 | -
Succinate-semialdehyde:NAD+ oxidoreductase | 2 H(+) + NADH(2-) + succinate(2-) <=> 4-oxobutanoate + H2O + NAD(+) | intracellular | 1.2.1.16, 1.2.1.24 | NCU00936 | -
Butanoyl-CoA:(acceptor) 2,3-oxidoreductase | H(+) + NADH(2-) + crotonoyl-CoA(4-) <=> butanoyl-CoA + NAD(+) | intracellular | 1.3.1.44, 1.3.8.1, 1.3.99.2 | acd-3 [NCU01181] or NCU09885 | -
Butanoyl-CoA:oxygen 2-oxidoreductase | H(+) + crotonoyl-CoA(4-) + FADH2 <=> H(+) + butanoyl-CoA + FAD | intracellular | 1.3.3.6, 1.3.8.1, 1.3.8.7, 1.3.99.-, 1.3.99.2, 1.3.99.3 | acd-3 [NCU01181] or NCU09885 | -
Succinate-semialdehyde:NADP+ oxidoreductase | 2 H(+) + succinate(2-) + NADPH <=> 4-oxobutanoate + H2O + NADP(+) | intracellular | 1.2.1.16, 1.2.1.79 | NCU00936 | -
4-aminobutanoate:2-oxoglutarate aminotransferase | 4-oxobutanoate + L-glutamate <=> 4-aminobutanoate + 2-oxoglutarate | intracellular | 2.6.1.19 | NCU08998 | -
L-glutamate 1-carboxy-lyase (4-aminobutanoate-forming) | H(+) + L-glutamate <=> CO(2) + 4-aminobutanoate | intracellular | 4.1.1.15, 4.1.1.19 | NCU06112 or NCU06803 or NCU00678 [NCU11190] | -
4-aminobutyrate transaminase (pyruvate dependent) | 4-oxobutanoate + L-alanine zwitterion <=> 4-aminobutanoate + pyruvate | intracellular | 2.6.1.-, 2.6.1.96 | NCU08998 | -
pyruvate:pyruvate acetaldehydetransferase (decarboxylating) | H(+) + 2 pyruvate <=> CO(2) + 2-acetyllactate | intracellular | 2.2.1.6, 4.1.3.18 | ilv-4 [NCU01666] or NCU07982 | -
pyruvate:ferredoxin 2-oxidoreductase (CoA-acetylating) | H(+) + CO(2) + reduced ferredoxin + acetyl-CoA(4-) <=> CoA + oxidized ferredoxin + pyruvate | intracellular | 1.2.7.-, 1.2.7.1 | NCU02407 or ace-3 [NCU03004] or ace-2 [NCU06482] or ace-4 [NCU07659] | -
Acetyl-CoA:formate C-acetyltransferase | CoA + pyruvate <=> acetyl-CoA(4-) + formate | intracellular | 1.97.1.4, 2.3.1.54 | NCU02407 or ace-3 [NCU03004] or ace-2 [NCU06482] or ace-4 [NCU07659] | -
Acetyl-CoA:acetyl-CoA C-acetyltransferase | CoA + acetoacetyl-CoA(4-) <=> 2 acetyl-CoA(4-) | intracellular | 2.3.1.16, 2.3.1.9 | NCU02571 or NCU09732 | -
acetyl-CoA:acetoacetyl-CoA C-acetyltransferase (thioester-hydrolysing, carboxymethyl-forming) | H(+) + CoA + (3S)-3-hydroxy-3-methylglutaryl-CoA(5-) <=> acetoacetyl-CoA(4-) + H2O + acetyl-CoA(4-) | intracellular | 2.3.3.10, 4.1.3.5 | NCU03922 | -
succinyl-CoA:acetoacetate CoA-transferase | acetoacetate + succinyl-CoA(5-) <=> acetoacetyl-CoA(4-) + succinate(2-) | intracellular | 2.8.3.5 | NCU06881 or NCU08145 | -
Acetoacetate:CoA ligase (AMP-forming) | diphosphate(3-) + acetoacetyl-CoA(4-) + AMP <=> CoA + acetoacetate + ATP | intracellular | 6.2.1.16 | NCU00446 or NCU01378 | -
(S)-3-hydroxy-3-methylglutaryl-CoA acetoacetate-lyase (acetyl-CoA-forming) | acetoacetate + acetyl-CoA(4-) <=> (3S)-3-hydroxy-3-methylglutaryl-CoA(5-) | intracellular | 4.1.3.4 | NCU05419 | -
Succinate:ubiquinone oxidoreductase | succinate(2-) + Ubiquinone <=> Ubiquinol + fumarate(2-) | intracellular | 1.3.5.1 | tca-10 [NCU00959] or tca-13 [NCU03031] or tca-11 [NCU07756] or tca-12 [NCU08336] | -

Genes: tca-10, tca-13, tca-11, tca-12, NCU06448, acd-3, NCU09885, NCU02571, NCU09732, NCU03922, NCU05419, NCU06881, NCU08145, NCU00936, NCU08998, NCU06112, NCU06803, NCU00678, ilv-4, NCU07982, NCU00446, NCU01378, NCU09553, NCU02407, ace-3, ace-2, ace-4